Organism: Kibdelosporangium phytohabitans KLBMP1111, genome GCF_001302585.1 (Actinomycetota); 5 of 7 orthologous groups of one pathway present.

- Dcd, dCTP deaminase (COG0717; EC 3.5.4.13): AOZ06_RS52265 (WP_054297550.1, 197 aa)
- Dut, dUTP pyrophosphatase (dUTPase) (COG0756; EC 3.6.1.23): AOZ06_RS14640 (WP_054289897.1, 159 aa)
- ThyA, Thymidylate synthase (COG0207; EC 2.1.1.45): AOZ06_RS38720 (WP_054293915.1, 265 aa)
- ThyX, Thymidylate synthase, FAD-dependent (COG1351; EC 2.1.1.148): AOZ06_RS44015 (WP_054294792.1, 250 aa)
- Tmk, Thymidylate kinase (COG0125; EC 2.7.4.9): AOZ06_RS01910 (WP_257721486.1, 692 aa), AOZ06_RS48040 (WP_083472424.1, 210 aa)
Not found in this genome: NrdD (COG1328), Dut2 (COG4508)

Pathway or system: Thymidylate biosynthesis.
